L-histidine biosynthesis in Algorimicrobium algoritergicola

Class: Amino-acid biosynthesis. Proteins placed by automatic annotation (unreviewed entries).

Sub-pathway: L-histidine from 5-phospho-alpha-D-ribose 1-diphosphate
Step 1 of 9: ATP phosphoribosyltransferase (EC 2.4.2.17). Genes: hisG (ES675_08235, A0A5D0QWR2)
  1-(5-phospho-beta-D-ribosyl)-ATP + diphosphate = 5-phospho-alpha-D-ribose 1-diphosphate + ATP [RHEA:18473]
Step 3 of 9: phosphoribosyl-AMP cyclohydrolase (EC 3.5.4.19); phosphoribosyl-ATP diphosphatase (EC 3.6.1.31). Genes: hisI (ES675_08200, A0A5D0QWL3)
  1-(5-phospho-beta-D-ribosyl)-5'-AMP + H2O = 1-(5-phospho-beta-D-ribosyl)-5-[(5-phospho-beta-D-ribosylamino)methylideneamino]imidazole-4-carboxamide [RHEA:20049]
  1-(5-phospho-beta-D-ribosyl)-ATP + H2O = 1-(5-phospho-beta-D-ribosyl)-5'-AMP + diphosphate + H(+) [RHEA:22828]
Step 4 of 9: 1-(5-phosphoribosyl)-5-[(5-phosphoribosylamino)methylideneamino]imidazole-4-carboxamide isomerase (EC 5.3.1.16). Genes: hisA (ES675_08210, A0A5D0QXV9)
  1-(5-phospho-beta-D-ribosyl)-5-[(5-phospho-beta-D-ribosylamino)methylideneamino]imidazole-4-carboxamide = 5-[(5-phospho-1-deoxy-D-ribulos-1-ylimino)methylamino]-1-(5-phospho-beta-D-ribosyl)imidazole-4-carboxamide [RHEA:15469]
Step 5 of 9: imidazole glycerol-phosphate synthase (EC 4.3.2.10). Genes: hisF (ES675_08205, A0A5D0QZE0)
  5-[(5-phospho-1-deoxy-D-ribulos-1-ylimino)methylamino]-1-(5-phospho-beta-D-ribosyl)imidazole-4-carboxamide + L-glutamine = D-erythro-1-(imidazol-4-yl)glycerol 3-phosphate + 5-amino-1-(5-phospho-beta-D-ribosyl)imidazole-4-carboxamide + L-glutamate + H(+) [RHEA:24793]
Step 5 of 9: imidazole glycerol-phosphate synthase (EC 4.3.2.10); glutaminase (EC 3.5.1.2). Genes: hisH (ES675_08215, A0A5D0QY39)
  5-[(5-phospho-1-deoxy-D-ribulos-1-ylimino)methylamino]-1-(5-phospho-beta-D-ribosyl)imidazole-4-carboxamide + L-glutamine = D-erythro-1-(imidazol-4-yl)glycerol 3-phosphate + 5-amino-1-(5-phospho-beta-D-ribosyl)imidazole-4-carboxamide + L-glutamate + H(+) [RHEA:24793]
  L-glutamine + H2O = L-glutamate + NH4(+) [RHEA:15889]
Step 6 of 9: imidazoleglycerol-phosphate dehydratase (EC 4.2.1.19); histidinol-phosphatase (EC 3.1.3.15). Genes: hisB (ES675_08220, A0A5D0QWN6)
  D-erythro-1-(imidazol-4-yl)glycerol 3-phosphate = 3-(imidazol-4-yl)-2-oxopropyl phosphate + H2O [RHEA:11040]
  L-histidinol phosphate + H2O = L-histidinol + phosphate [RHEA:14465]
Step 7 of 9: histidinol-phosphate transaminase (EC 2.6.1.9). Genes: hisC (ES675_08225, A0A5D0QYU1)
  L-histidinol phosphate + 2-oxoglutarate = 3-(imidazol-4-yl)-2-oxopropyl phosphate + L-glutamate [RHEA:23744]
Step 9 of 9: histidinol dehydrogenase (EC 1.1.1.23). Genes: hisD (ES675_08230, A0A5D0QXL9)
  L-histidinol + 2 NAD(+) + H2O = L-histidine + 2 NADH + 3 H(+) [RHEA:20641]
